Ubiquinone and other terpenoid-quinone biosynthesis - Scomber japonicus (chub mackerel)
KEGG pathway sjo00130
Organism: Scomber japonicus (chub mackerel) (Eukaryotes > Animals > Fishes > other Teleostei)
Genes are placed on KEGG's reference pathway by orthology. The organism may not use every step.
Class: Metabolism > Metabolism of cofactors and vitamins

Ubiquinone (UQ), also called coenzyme Q, and plastoquinone (PQ) are electron carriers in oxidative phosphorylation and photosynthesis, respectively. The quinoid nucleus of ubiquinone is derived from the shikimate pathway; 4-hydroxybenzoate is directly formed from chorismate in bacteria, while it can be formed from either chorismate or tyrosine in yeast. The following biosynthesis of terpenoid moiety involves reactions of prenylation, decarboxylation, and three hydroxylations alternating with three methylations. The order of these reactions are somewhat different between bacteria and yeast. Phylloquinone (vitamin K1), menaquinone (vitamin K2), and tocopherol (vitamin E) are fat-soluble vitamins. Phylloquinone is a compound present in all photosynthetic plants serving as a cofactor for photosystem I-mediated electron transport. Menaquinone is an obligatory component of the electron-transfer pathway in bacteria.

Ubiquinone biosynthesis, eukaryotes, 4-hydroxybenzoate + polyprenyl-PP => ubiquinone (module M00128, complete in this genome):
1. 4-Hydroxybenzoate + all-trans-Polyprenyl diphosphate => 4-Hydroxy-3-polyprenylbenzoate. all-trans-Polyprenyl diphosphate + 4-Hydroxybenzoate <=> 4-Hydroxy-3-polyprenylbenzoate + Diphosphate (R05000, EC 2.5.1.39). Catalysed by 4-hydroxybenzoate polyprenyltransferase: coq2 (128365369).
2. 4-Hydroxy-3-polyprenylbenzoate => 3,4-Dihydroxy-5-polyprenylbenzoate. 4-Hydroxy-3-polyprenylbenzoate + 2 Reduced [2Fe-2S] ferredoxin + Oxygen + 2 H+ <=> 3,4-Dihydroxy-5-polyprenylbenzoate + 2 Oxidized [2Fe-2S] ferredoxin + H2O (R08770, EC 1.14.15.45). Catalysed by 4-hydroxy-3-polyprenylbenzoate 5-hydroxylase / 2-methoxy-6-polyprenylphenol 4-hydroxylase: coq6 (128375188).
3. 3,4-Dihydroxy-5-polyprenylbenzoate => 3-Methoxy-4-hydroxy-5-polyprenylbenzoate. 3,4-Dihydroxy-5-polyprenylbenzoate + S-Adenosyl-L-methionine <=> 3-Methoxy-4-hydroxy-5-polyprenylbenzoate + S-Adenosyl-L-homocysteine (R08771, EC 2.1.1.114). Catalysed by polyprenyldihydroxybenzoate methyltransferase / 3-demethylubiquinol 3-O-methyltransferase: coq3 (128366330).
4. 3-Methoxy-4-hydroxy-5-polyprenylbenzoate => 2-Polyprenyl-6-methoxyphenol. 3-Methoxy-4-hydroxy-5-polyprenylbenzoate <=> 2-Polyprenyl-6-methoxyphenol + CO2 (R08772, EC 4.1.1.130). Catalysed by 4-hydroxy-3-methoxy-5-polyprenylbenzoate decarboxylase: coq4 (128380272).
5. 2-Polyprenyl-6-methoxyphenol => 2-Methoxy-6-all-trans-polyprenyl-1,4-benzoquinol. 2-Polyprenyl-6-methoxyphenol + 2 Reduced [2Fe-2S] ferredoxin + Oxygen + 2 H+ <=> 2-Methoxy-6-all-trans-polyprenyl-1,4-benzoquinol + 2 Oxidized [2Fe-2S] ferredoxin + H2O (R13426, EC 1.14.15.46). Catalysed by 4-hydroxy-3-polyprenylbenzoate 5-hydroxylase / 2-methoxy-6-polyprenylphenol 4-hydroxylase: coq6.
6. 2-Methoxy-6-all-trans-polyprenyl-1,4-benzoquinol => 5-Methoxy-2-methyl-3-(all-trans-polyprenyl)benzene-1,4-diol. S-Adenosyl-L-methionine + 2-Methoxy-6-all-trans-polyprenyl-1,4-benzoquinol <=> S-Adenosyl-L-homocysteine + 5-Methoxy-2-methyl-3-(all-trans-polyprenyl)benzene-1,4-diol (R09737, EC 2.1.1.201). Catalysed by 2-methoxy-6-polyprenyl-1,4-benzoquinol methylase: coq5 (128364130).
7. 5-Methoxy-2-methyl-3-(all-trans-polyprenyl)benzene-1,4-diol <=> 2-Polyprenyl-3-methyl-6-methoxy-1,4-benzoquinone. Reaction R13456. No gene is listed for this step.
8. 2-Polyprenyl-3-methyl-6-methoxy-1,4-benzoquinone => 2-Polyprenyl-3-methyl-5-hydroxy-6-methoxy-1,4-benzoquinone. 2-Polyprenyl-3-methyl-6-methoxy-1,4-benzoquinone + NADH + Oxygen <=> 2-Polyprenyl-3-methyl-5-hydroxy-6-methoxy-1,4-benzoquinone + NAD+ + H2O (R13408, EC 1.14.13.253). Catalysed by 3-demethoxyubiquinone 3-hydroxylase (NADH): coq7 (128375736).
9. 2-Polyprenyl-3-methyl-5-hydroxy-6-methoxy-1,4-benzoquinone <=> Ubiquinone. 2-Polyprenyl-3-methyl-5-hydroxy-6-methoxy-1,4-benzoquinone + S-Adenosyl-L-methionine <=> Ubiquinone + S-Adenosyl-L-homocysteine (R08781, EC 2.1.1.64). Catalysed by polyprenyldihydroxybenzoate methyltransferase / 3-demethylubiquinol 3-O-methyltransferase: coq3.

Further reactions:
* 5-Methoxy-2-methyl-3-(all-trans-polyprenyl)benzene-1,4-diol => 3-Demethylubiquinol. 5-Methoxy-2-methyl-3-(all-trans-polyprenyl)benzene-1,4-diol + Reduced acceptor + Oxygen <=> 3-Demethylubiquinol + Acceptor + H2O (R12067, EC 1.14.99.60). Catalysed by 3-demethoxyubiquinol 3-hydroxylase: coq7.
* Phylloquinol => Vitamin K1 epoxide. Gla protein + Vitamin K1 epoxide + H2O <=> Gla protein precursor + Phylloquinol + CO2 + Oxygen (R05144, EC 4.1.1.90). Catalysed by vitamin K-dependent gamma-carboxylase: ggcx (128380723).
* Vitamin K1 epoxide => Phylloquinone. Phylloquinone + Oxidized dithiothreitol + H2O <=> Vitamin K1 epoxide + Dithiothreitol (R03511, EC 1.17.4.4). Catalysed by vitamin-K-epoxide reductase (warfarin-sensitive): vkorc1l1 (128371141), vkorc1 (128381314).
* Phylloquinone => Phylloquinol. Phylloquinone + NADH + H+ <=> Phylloquinol + NAD+ (R03816, EC 1.6.5.2). Catalysed by NAD(P)H dehydrogenase (quinone): 128359516, 128364927, nqo1 (128365211), 128380620.
* Links 2-Polyprenyl-3-methyl-6-methoxy-1,4-benzoquinone and 2-Polyprenyl-3-methyl-5-hydroxy-6-methoxy-1,4-benzoquinone. 2-Polyprenyl-3-methyl-6-methoxy-1,4-benzoquinone + Reduced acceptor + Oxygen <=> 2-Polyprenyl-3-methyl-5-hydroxy-6-methoxy-1,4-benzoquinone + Acceptor + H2O (R08775, EC 1.14.13.-). Catalysed by 3-demethoxyubiquinol 3-hydroxylase: coq7.
* Menaquinol => 2,3-Epoxymenaquinone. 2,3-Epoxymenaquinone + Gla protein + H2O <=> Menaquinol + Gla protein precursor + CO2 + Oxygen (R09991, EC 4.1.1.90). Catalysed by vitamin K-dependent gamma-carboxylase: ggcx.
* 2,3-Epoxymenaquinone => Menaquinone. 2,3-Epoxymenaquinone + Dithiothreitol <=> Menaquinone + Oxidized dithiothreitol + H2O (R09992, EC 1.17.4.4). Catalysed by vitamin-K-epoxide reductase (warfarin-sensitive): vkorc1l1, vkorc1.
* Menaquinone => Menaquinol. Menaquinone + H+ + NADH <=> Menaquinol + NAD+ (R02964, EC 1.6.5.2). Catalysed by NAD(P)H dehydrogenase (quinone): 128359516, 128364927, nqo1, 128380620.
* L-Tyrosine => 3-(4-Hydroxyphenyl)pyruvate. L-Tyrosine + 2-Oxoglutarate <=> 3-(4-Hydroxyphenyl)pyruvate + L-Glutamate (R00734, EC 2.6.1.5). Catalysed by tyrosine aminotransferase: tat (128358377).
* 3-(4-Hydroxyphenyl)pyruvate => Homogentisate. 3-(4-Hydroxyphenyl)pyruvate + Oxygen <=> Homogentisate + CO2 (R02521, EC 1.13.11.27). Catalysed by 4-hydroxyphenylpyruvate dioxygenase: hpdb (128364956), hpda (128371935).
* 2-Hexaprenyl-3-methyl-5-hydroxy-6-methoxy-1,4-benzoquinone => Ubiquinone. 2-Hexaprenyl-3-methyl-5-hydroxy-6-methoxy-1,4-benzoquinone + S-Adenosyl-L-methionine <=> Ubiquinone-6 + S-Adenosyl-L-homocysteine (R02175, EC 2.1.1.64). Catalysed by polyprenyldihydroxybenzoate methyltransferase / 3-demethylubiquinol 3-O-methyltransferase: coq3.
* S-Adenosyl-L-methionine + 3-Demethylubiquinone-9 <=> S-Adenosyl-L-homocysteine + Ubiquinone-9 (R07235, EC 2.1.1.64). Catalysed by polyprenyldihydroxybenzoate methyltransferase / 3-demethylubiquinol 3-O-methyltransferase: coq3.
* 2-Polyprenyl-6-methoxyphenol + Oxygen <=> 2-Polyprenyl-6-methoxy-1,4-benzoquinone + H2O (R08773, EC 1.14.13.-). Catalysed by 4-hydroxy-3-polyprenylbenzoate 5-hydroxylase / 2-methoxy-6-polyprenylphenol 4-hydroxylase: coq6.
* 2-Polyprenyl-6-methoxy-1,4-benzoquinone + S-Adenosyl-L-methionine <=> 2-Polyprenyl-3-methyl-6-methoxy-1,4-benzoquinone + S-Adenosyl-L-homocysteine (R08774). Catalysed by 2-methoxy-6-polyprenyl-1,4-benzoquinol methylase: coq5.

Modules complete in this genome:
* Ubiquinone biosynthesis, eukaryotes, 4-hydroxybenzoate + polyprenyl-PP => ubiquinone (M00128)
